A KEGG organism pathway
Organism: Tsukamurella paurometabola (Prokaryotes > Bacteria > Actinomycetota > Tsukamurella)
Genes are placed on KEGG's reference pathway by orthology. The organism may not use every step.

## Reactions
  L-Tyrosine <=> 3-(4-Hydroxyphenyl)pyruvate. L-Tyrosine + 2-Oxoglutarate <=> 3-(4-Hydroxyphenyl)pyruvate + L-Glutamate (R00734, EC 2.6.1.9). Catalysed by histidinol-phosphate aminotransferase: Tpau_2024, Tpau_4075.
  Tyramine => 4-Hydroxyphenylacetaldehyde. Tyramine + H2O + Oxygen <=> 4-Hydroxyphenylacetaldehyde + Ammonia + Hydrogen peroxide (R02382, EC 1.4.3.4). Catalysed by monoamine oxidase: Tpau_2259.
  4-Hydroxyphenylacetaldehyde => 4-Hydroxyphenylethanol. 4-Hydroxyphenylethanol + NAD+ <=> 4-Hydroxyphenylacetaldehyde + NADH + H+ (R04304, EC 1.1.1.90). Catalysed by aryl-alcohol dehydrogenase: Tpau_2391.
  Succinate semialdehyde => Succinate. Succinate semialdehyde + NAD+ + H2O <=> Succinate + NADH + H+ (R00713, EC 1.2.1.16). Catalysed by succinate-semialdehyde dehydrogenase / glutarate-semialdehyde dehydrogenase: Tpau_0115, Tpau_1103, Tpau_1309, Tpau_3337, Tpau_4111.
  Succinate semialdehyde => Succinate. Succinate semialdehyde + NADP+ + H2O <=> Succinate + NADPH + H+ (R00714, EC 1.2.1.16, 1.2.1.79). Catalysed by succinate-semialdehyde dehydrogenase / glutarate-semialdehyde dehydrogenase: Tpau_0115, Tpau_1103, Tpau_1309, Tpau_3337, Tpau_4111.
  Dopamine => 3,4-Dihydroxyphenylacetaldehyde. Dopamine + H2O + Oxygen <=> 3,4-Dihydroxyphenylacetaldehyde + Ammonia + Hydrogen peroxide (R04300, EC 1.4.3.4). Catalysed by monoamine oxidase: Tpau_2259.
  3-Methoxytyramine => 3-Methoxy-4-hydroxyphenylacetaldehyde. 3-Methoxytyramine + H2O + Oxygen <=> 3-Methoxy-4-hydroxyphenylacetaldehyde + Hydrogen peroxide + Ammonia (R04890, EC 1.4.3.4). Catalysed by monoamine oxidase: Tpau_2259.
  L-Noradrenaline => 3,4-Dihydroxymandelaldehyde. L-Noradrenaline + H2O + Oxygen <=> 3,4-Dihydroxymandelaldehyde + Ammonia + Hydrogen peroxide (R02532, EC 1.4.3.4). Catalysed by monoamine oxidase: Tpau_2259.
  L-Normetanephrine => 3-Methoxy-4-hydroxyphenylglycolaldehyde. L-Normetanephrine + H2O + Oxygen <=> 3-Methoxy-4-hydroxyphenylglycolaldehyde + Ammonia + Hydrogen peroxide (R04893, EC 1.4.3.4). Catalysed by monoamine oxidase: Tpau_2259.
  L-Adrenaline => 3,4-Dihydroxymandelaldehyde. L-Adrenaline + H2O + Oxygen <=> 3,4-Dihydroxymandelaldehyde + Methylamine + Hydrogen peroxide (R02919, EC 1.4.3.4). Catalysed by monoamine oxidase: Tpau_2259.
  L-Metanephrine => 3-Methoxy-4-hydroxyphenylglycolaldehyde. L-Metanephrine + H2O + Oxygen <=> 3-Methoxy-4-hydroxyphenylglycolaldehyde + Hydrogen peroxide + Methylamine (R04894, EC 1.4.3.4). Catalysed by monoamine oxidase: Tpau_2259.
  3,4-Dihydroxyphenylethyleneglycol <=> 3,4-Dihydroxymandelaldehyde. 3,4-Dihydroxyphenylethyleneglycol + NAD+ <=> 3,4-Dihydroxymandelaldehyde + NADH + H+ (R04880, EC 1.1.1.1). Catalysed by S-(hydroxymethyl)glutathione dehydrogenase / alcohol dehydrogenase: Tpau_2883.

This pathway is Tyrosine metabolism - Tsukamurella paurometabola.
KEGG pathway tpr00350
Class: Metabolism > Amino acid metabolism
